Pathway: O-Antigen nucleotide sugar biosynthesis - Helicobacter mustelae
KEGG pathway hms00541
Organism: Helicobacter mustelae (Prokaryotes > Bacteria > Campylobacterota > Helicobacter)
The steps and any description are KEGG's general ones. This genome's genes are matched to them by orthology.
Class: Metabolism > Glycan biosynthesis and metabolism

[CMP-Pse5Ac7Ac biosynthesis, UDP-GlcNAc => CMP-Pse5Ac7Ac (module M01007, complete in this genome)]
(1) UDP-N-acetyl-alpha-D-glucosamine => UDP-2-acetamido-2,6-dideoxy-beta-L-arabino-hexos-4-ulose. UDP-N-acetyl-alpha-D-glucosamine <=> UDP-2-acetamido-2,6-dideoxy-beta-L-arabino-hexos-4-ulose + H2O (R09697, EC 4.2.1.115). Catalysed by UDP-N-acetylglucosamine 4,6-dehydratase: flaA1 (HMU09920).
(2) UDP-2-acetamido-2,6-dideoxy-beta-L-arabino-hexos-4-ulose => UDP-4-amino-4,6-dideoxy-N-acetyl-beta-L-altrosamine. UDP-4-amino-4,6-dideoxy-N-acetyl-beta-L-altrosamine + 2-Oxoglutarate <=> UDP-2-acetamido-2,6-dideoxy-beta-L-arabino-hexos-4-ulose + L-Glutamate (R09825, EC 2.6.1.92). Catalysed by UDP-4-amino-4,6-dideoxy-L-N-acetyl-beta-L-altrosamine transaminase: HMU02370.
(3) UDP-4-amino-4,6-dideoxy-N-acetyl-beta-L-altrosamine => UDP-2,4-bis(acetamido)-2,4,6-trideoxy-beta-L-altropyranose. UDP-4-amino-4,6-dideoxy-N-acetyl-beta-L-altrosamine + Acetyl-CoA <=> UDP-2,4-bis(acetamido)-2,4,6-trideoxy-beta-L-altropyranose + CoA (R09842, EC 2.3.1.202). Catalysed by UDP-4-amino-4,6-dideoxy-N-acetyl-beta-L-altrosamine N-acetyltransferase: flaG1_flmH (HMU11710).
(4) UDP-2,4-bis(acetamido)-2,4,6-trideoxy-beta-L-altropyranose => 2,4-Bis(acetamido)-2,4,6-trideoxy-beta-L-altropyranose. UDP-2,4-bis(acetamido)-2,4,6-trideoxy-beta-L-altropyranose + H2O <=> 2,4-Bis(acetamido)-2,4,6-trideoxy-beta-L-altropyranose + UDP (R09834, EC 3.6.1.57). Catalysed by UDP-2,4-diacetamido-2,4,6-trideoxy-beta-L-altropyranose hydrolase: flmD (HMU11720).
(5) 2,4-Bis(acetamido)-2,4,6-trideoxy-beta-L-altropyranose => Pseudaminic acid. 2,4-Bis(acetamido)-2,4,6-trideoxy-beta-L-altropyranose + Phosphoenolpyruvate + H2O <=> Pseudaminic acid + Orthophosphate (R09841, EC 2.5.1.97). Catalysed by pseudaminic acid synthase: neuB3 (HMU11700).
(6) Pseudaminic acid => CMP-pseudaminic acid. Pseudaminic acid + CTP <=> CMP-pseudaminic acid + Diphosphate (R09843, EC 2.7.7.81). Catalysed by pseudaminic acid cytidylyltransferase: neuA2 (HMU11730).

[UDP-ManNAc3NAcA biosynthesis, UDP-GlcNAc => UDP-ManNAc3NAcA (module M01035, complete in this genome)]
(1) UDP-N-acetyl-alpha-D-glucosamine => UDP-N-acetyl-2-amino-2-deoxy-D-glucuronate. UDP-N-acetyl-alpha-D-glucosamine + 2 NAD+ + H2O <=> UDP-N-acetyl-2-amino-2-deoxy-D-glucuronate + 2 NADH + 2 H+ (R00421, EC 1.1.1.136). Catalysed by UDP-N-acetyl-D-glucosamine/UDP-N-acetyl-D-galactosamine dehydrogenase: wbpO (HMU06600).
(2) UDP-N-acetyl-2-amino-2-deoxy-D-glucuronate => UDP-2-acetamido-2-deoxy-alpha-D-ribo-hex-3-uluronate. UDP-N-acetyl-2-amino-2-deoxy-D-glucuronate + NAD+ <=> UDP-2-acetamido-2-deoxy-alpha-D-ribo-hex-3-uluronate + NADH + H+ (R10140, EC 1.1.1.335). Catalysed by UDP-N-acetyl-2-amino-2-deoxyglucuronate dehydrogenase: HMU06630.
(3) UDP-2-acetamido-2-deoxy-alpha-D-ribo-hex-3-uluronate => UDP-2-acetamido-3-amino-2,3-dideoxy-alpha-D-glucuronate. UDP-2-acetamido-2-deoxy-alpha-D-ribo-hex-3-uluronate + L-Glutamate <=> UDP-2-acetamido-3-amino-2,3-dideoxy-alpha-D-glucuronate + 2-Oxoglutarate (R10141, EC 2.6.1.98). Catalysed by UDP-2-acetamido-2-deoxy-ribo-hexuluronate aminotransferase: HMU06610.
(4) UDP-2-acetamido-3-amino-2,3-dideoxy-alpha-D-glucuronate => UDP-2,3-diacetamido-2,3-dideoxy-alpha-D-glucuronate. Acetyl-CoA + UDP-2-acetamido-3-amino-2,3-dideoxy-alpha-D-glucuronate <=> CoA + UDP-2,3-diacetamido-2,3-dideoxy-alpha-D-glucuronate (R10100, EC 2.3.1.201). Catalysed by UDP-2-acetamido-3-amino-2,3-dideoxy-glucuronate N-acetyltransferase: HMU06620.
(5) UDP-2,3-diacetamido-2,3-dideoxy-alpha-D-glucuronate <=> UDP-2,3-diacetamido-2,3-dideoxy-alpha-D-mannuronate (R09600, EC 5.1.3.23). Catalysed by UDP-GlcNAc3NAcA epimerase: HMU06640.

[GDP-L-Fuc biosynthesis, GDP-Man => GDP-L-Fuc (module M01016, complete in this genome)]
(1) GDP-mannose => GDP-4-dehydro-6-deoxy-D-mannose. GDP-mannose <=> GDP-4-dehydro-6-deoxy-D-mannose + H2O (R00888, EC 4.2.1.47). Catalysed by GDPmannose 4,6-dehydratase: gmd (HMU13180).
(2) GDP-4-dehydro-6-deoxy-D-mannose => GDP-L-fucose. GDP-L-fucose + NADP+ <=> GDP-4-dehydro-6-deoxy-D-mannose + NADPH + H+ (R05692, EC 1.1.1.271). Catalysed by GDP-L-fucose synthase: fcl (HMU00900).

[Further reactions]
  N-Acetyl-D-mannosamine 6-phosphate <=> N-Acetylneuraminate 9-phosphate. N-Acetylneuraminate 9-phosphate + Orthophosphate <=> N-Acetyl-D-mannosamine 6-phosphate + Phosphoenolpyruvate + H2O (R04435, EC 2.5.1.56). Catalysed by N-acetylneuraminate synthase: HMU06150.
  UDP-N-acetyl-D-galactosamine => UDP-N-acetyl-D-galactosaminuronic acid. UDP-N-acetyl-D-galactosamine + 2 NAD+ + H2O <=> UDP-N-acetyl-D-galactosaminuronic acid + 2 NADH + 2 H+ (R06894, EC 1.1.1.-). Catalysed by UDP-N-acetyl-D-glucosamine/UDP-N-acetyl-D-galactosamine dehydrogenase: wbpO.
  N-Acetyl-D-mannosamine => N-Acetylneuraminate. N-Acetylneuraminate + Orthophosphate <=> N-Acetyl-D-mannosamine + Phosphoenolpyruvate + H2O (R01804, EC 2.5.1.56). Catalysed by N-acetylneuraminate synthase: HMU06150.
  D-Mannose 1-phosphate <=> GDP-mannose. GTP + D-Mannose 1-phosphate <=> Diphosphate + GDP-mannose (R00885, EC 2.7.7.13). Catalysed by mannose-1-phosphate guanylyltransferase: manC (HMU13170).
  D-Glucose 1-phosphate <=> UDP-glucose. UTP + D-Glucose 1-phosphate <=> Diphosphate + UDP-glucose (R00289, EC 2.7.7.9). Catalysed by UTP--glucose-1-phosphate uridylyltransferase: galU (HMU03640).
  N-Acetyl-alpha-D-glucosamine 1-phosphate => UDP-N-acetyl-alpha-D-glucosamine. UTP + N-Acetyl-alpha-D-glucosamine 1-phosphate <=> Diphosphate + UDP-N-acetyl-alpha-D-glucosamine (R00416, EC 2.7.7.23). Catalysed by bifunctional UDP-N-acetylglucosamine pyrophosphorylase / glucosamine-1-phosphate N-acetyltransferase: glmU (HMU02420).

[Other genes on the map]
  galE (HMU00090): UDP-glucose 4-epimerase [K01784; EC 5.1.3.2]

[Modules complete in this genome]
  CMP-KDO biosynthesis, ribulose-5P => CMP-KDO (M00063)
  ADP-LDmanHep biosynthesis, sedoheptulose-7P => ADP-LDmanHep (M00064)
  GDP-L-Fuc biosynthesis, GDP-Man => GDP-L-Fuc (M01016)
  UDP-ManNAc3NAcA biosynthesis, UDP-GlcNAc => UDP-ManNAc3NAcA (M01035)
  CMP-Pse5Ac7Ac biosynthesis, UDP-GlcNAc => CMP-Pse5Ac7Ac (M01007)
